Organism: Triticum turgidum
Source: MapMan bin assignment (PLAZA 5.0)

Genes assigned to this bin (1):
- TRITD2Av1G083940

MapMan bin: Protein biosynthesis > organelle machinery > mitochondrial ribosome > large ribosomal subunit proteome > component mtRPL28
Identifier: 17.7.1.1.25
Parent bin: Protein biosynthesis > organelle machinery > mitochondrial ribosome > large ribosomal subunit proteome
